EMBL GEMs Kitasatospora azatica KCTC 9699: Galactose metabolism
Organism: Kitasatospora azatica KCTC 9699
3 reactions and 1 gene.
The model file names no subsystems; reactions are grouped by the subsystem or pathway that their identifiers have in BiGG, VMH, KEGG or MetaCyc, so a group may be only a fragment of its pathway.

1. Galactose 1 phosphate uridylyltransferase (GALT), EC 2.7.7.64
   Alpha-D-Galactose 1-phosphate + H+ + UTP ⇌ Diphosphate + UDPgalactose  (cytosol)
   Genes: WP_035846723.1

2. Beta-glucuronidase (tryptophanyl) (GLCAASE3)
   H2O + Tryptophanyl-beta-D-glucuronide → D-Glucuronate + H+ + L-Tryptophan  (cytosol)

3. Glucuronosyltransferase (tryptophanyl) (GLCURT)
   L-Tryptophan + UDP-D-glucuronate ⇌ UDP + Tryptophanyl-beta-D-glucuronide  (cytosol)